Organism: Schleiferilactobacillus shenzhenensis LY-73. Proteins placed by automatic annotation (unreviewed entries).

Sub-pathway: chorismate from D-erythrose 4-phosphate and phosphoenolpyruvate
Step 5 of 7: shikimate kinase (EC 2.7.1.71). Genes: aroK (L248_0388, U4TR59)
  shikimate + ATP = 3-phosphoshikimate + ADP + H(+) [RHEA:13121]
Step 6 of 7: 3-phosphoshikimate 1-carboxyvinyltransferase (EC 2.5.1.19). Genes: aroA (L248_0389, U4TTH0)
  3-phosphoshikimate + phosphoenolpyruvate = 5-O-(1-carboxyvinyl)-3-phosphoshikimate + phosphate [RHEA:21256]
Step 7 of 7: chorismate synthase (EC 4.2.3.5). Genes: aroC (L248_0390, U4TP87)
  5-O-(1-carboxyvinyl)-3-phosphoshikimate = chorismate + phosphate [RHEA:21020]

Pathway: chorismate biosynthesis (metabolic intermediate biosynthesis) in Schleiferilactobacillus shenzhenensis LY-73.
